Tyrosine, Tryptophan, and Phenylalanine Metabolism in Chryseobacterium piscicola DSM 21068
Subsystem of EMBL GEMs Chryseobacterium piscicola DSM 21068, a genome-scale metabolic model of Chryseobacterium piscicola DSM 21068. It holds 21 reactions and 17 genes.
The model file names no subsystems; reactions are grouped by the subsystem or pathway that their identifiers have in BiGG, VMH, KEGG or MetaCyc, so a group may be only a fragment of its pathway.

- D-Erythrose 4-phosphate + H2O + Phosphoenolpyruvate → 2-Dehydro-3-deoxy-D-arabino-heptonate 7-phosphate + Phosphate in the cytosol. 3-deoxy-D-arabino-heptulosonate 7-phosphate synthetase (EC 2.5.1.54), encoded by WP_076450904.1.
- 2-Dehydro-3-deoxy-D-arabino-heptonate 7-phosphate → 3-Dehydroquinate + Phosphate in the cytosol. 3-dehydroquinate synthase (EC 4.2.3.4), encoded by WP_076451398.1.
- 3-Dehydroquinate → 3-Dehydroshikimate + H2O in the cytosol. 3-dehydroquinate dehydratase, irreversible (EC 4.2.1.10), encoded by WP_076449486.1.
- 3-Dehydroshikimate + H+ + NADPH ⇌ NADP+ + Shikimate in the cytosol. Shikimate dehydrogenase (EC 1.1.1.282), encoded by WP_076452825.1.
- ATP + Shikimate → ADP + H+ + Shikimate 5-phosphate in the cytosol. Shikimate kinase (EC 2.7.1.71), encoded by WP_076451774.1.
- Phosphoenolpyruvate + Shikimate 5-phosphate ⇌ 5-O-(1-Carboxyvinyl)-3-phosphoshikimate + Phosphate in the cytosol. 3-phosphoshikimate 1-carboxyvinyltransferase (EC 2.5.1.19), encoded by WP_076452215.1.
- 5-O-(1-Carboxyvinyl)-3-phosphoshikimate → Chorismate + Phosphate in the cytosol. Chorismate synthase (EC 4.2.3.5), encoded by WP_076451525.1.
- Chorismate + L-Glutamine → Anthranilate + L-Glutamate + H+ + Pyruvate in the cytosol. Anthranilate synthase (EC 4.1.3.27), encoded by WP_076450521.1 or WP_076450836.1 or (WP_076450521.1 and WP_076450836.1).
- Anthranilate + 5-Phospho-alpha-D-ribose 1-diphosphate → Diphosphate + N-(5-Phospho-D-ribosyl)anthranilate in the cytosol. Anthranilate phosphoribosyltransferase (EC 2.4.2.18), encoded by WP_076450519.1 or WP_076450521.1 or WP_076450836.1.
- N-(5-Phospho-D-ribosyl)anthranilate → 1-(2-Carboxyphenylamino)-1-deoxy-D-ribulose 5-phosphate in the cytosol. Phosphoribosylanthranilate isomerase (irreversible) (EC 5.3.1.24), encoded by WP_076450516.1.
- 1-(2-Carboxyphenylamino)-1-deoxy-D-ribulose 5-phosphate + H+ → C'-(3-Indolyl)-glycerol 3-phosphate + CO2 + H2O in the cytosol. Indole-3-glycerol-phosphate synthase (EC 4.1.1.48), encoded by WP_076450518.1.
- C'-(3-Indolyl)-glycerol 3-phosphate + L-Serine → Glyceraldehyde 3-phosphate + H2O + L-Tryptophan in the cytosol. Tryptophan synthase (indoleglycerol phosphate) (EC 4.2.1.20), encoded by WP_076450513.1 or (WP_076450513.1 and WP_076450515.1).
- 2-Oxoglutarate + L-Phenylalanine ⇌ L-Glutamate + Phenylpyruvate in the cytosol. Phenylalanine transaminase (EC 2.6.1.9), encoded by WP_076450707.1 or WP_076451941.1.
- 2-Oxoglutarate + L-Tyrosine ⇌ 3-(4-Hydroxyphenyl)pyruvate + L-Glutamate in the cytosol. Tyrosine transaminase (EC 2.6.1.1, 2.6.1.5, 2.6.1.57), encoded by WP_076450707.1 or WP_076451941.1.
- 3-(4-Hydroxyphenyl)pyruvate + CoA + Ferredoxin (oxidized form 4:2) ⇌ CO2 + H+ + 4 Hydroxyphenylacetyl CoA C29H42N7O18P3S + Ferredoxin (reduced form 4:2) in the cytosol. Indolepyruvate ferredoxin oxidoreductase (hydroxyphenylpyvurate), no gene assigned.
- CoA + Phenylpyruvate + Ferredoxin (oxidized form 4:2) ⇌ CO2 + H+ + Phenylacetyl-CoA + Ferredoxin (reduced form 4:2) in the cytosol. Indolepyruvate ferredoxin oxidoreductase (phenylpyvurate), no gene assigned.
- CoA + Indolepyruvate + Ferredoxin (oxidized form 4:2) ⇌ CO2 + H+ + Ferredoxin (reduced form 4:2) + S-2-(indol-3-yl)acetyl-CoA in the cytosol. Indolepyruvate ferredoxin oxidoreductase, no gene assigned.
- Chorismate → Prephenate in the cytosol. Chorismate mutase (EC 5.4.99.5), encoded by WP_076450904.1.
- NAD+ + Prephenate → 3-(4-Hydroxyphenyl)pyruvate + CO2 + NADH in the cytosol. Prephenate dehydrogenase (EC 1.3.1.12), encoded by WP_076452314.1.
- H+ + Indolepyruvate ⇌ CO2 + Indole 3 acetaldehyde in the cytosol. Indole 3 pyruvate decarboxylase (EC 4.1.1.74), no gene assigned.
- Indole + L-Serine → H2O + L-Tryptophan in the cytosol. Tryptophan synthase (indole) (EC 4.2.1.20), encoded by WP_076450515.1.

Genes: WP_076450519.1, WP_076450521.1, WP_076450836.1, WP_076450904.1, WP_076451525.1, WP_076451398.1, WP_076449486.1, WP_076450518.1, WP_076450707.1, WP_076451941.1, WP_076452314.1, WP_076450516.1, WP_076452215.1, WP_076452825.1, WP_076451774.1, WP_076450513.1, WP_076450515.1